Pyridoxal 5'-phosphate biosynthesis in Fusobacterium polymorphum

Class: Cofactor biosynthesis. Proteins placed by automatic annotation (unreviewed entries).

Member: pyridoxal 5'-phosphate synthase (glutamine hydrolyzing) (EC 4.3.3.6). Genes: pdxS (CBG50_08990, A0A1Z3CJC6)
  aldehydo-D-ribose 5-phosphate + D-glyceraldehyde 3-phosphate + L-glutamine = pyridoxal 5'-phosphate + L-glutamate + phosphate + 3 H2O + H(+) [RHEA:31507]
